MapMan bin: RNA biosynthesis > transcriptional regulation > bZIP  transcription factor superfamily > transcription factor (bZIP)
Species: Brassica napus
Database: MapMan bin assignment (PLAZA 5.0)
Identifier: 15.5.4.1
Parent bin: RNA biosynthesis > transcriptional regulation > bZIP  transcription factor superfamily

Genes assigned to this bin (218):
A01p01320, A01p02180, A01p02810, A01p03520, A01p03900, A01p04390, A01p28180, A01p35300, A02p00920, A02p03250, A02p15450, A02p19900, A02p33820, A02p37080, A02p38280, A02p40090, A02p41220, A02p44090, A03p03630, A03p07380, A03p19550, A03p21700, A03p22830, A03p23630, A03p41150,
A03p46050, A03p46530, A03p63000, A03p63930, A03p65530, A04p03460, A04p03570, A04p05200, A04p07340, A04p15960, A04p15970, A04p15980, A04p16020, A04p24320, A04p26950, A04p27780, A04p31050, A04p31300, A05p01520, A05p01830, A05p02020, A05p02920, A05p09580, A05p10210, A05p14230,
A05p21810, A05p30310, A06p03730, A06p09660, A06p15670, A06p21990, A06p32710, A06p33360, A06p35570, A06p38080, A06p38340, A06p39670, A06p42750, A06p47480, A06p48180, A06p48850, A07p02530, A07p03180, A07p23100, A07p23890, A07p25990, A07p28850, A07p40950, A08p07390, A08p07450,
A08p07630, A08p09360, A08p16420, A08p16720, A08p21610, A08p22380, A08p23960, A08p35870, A08p36130, A09p00170, A09p02070, A09p04820, A09p07080, A09p11120, A09p11560, A09p11730, A09p18150, A09p18550, A09p24830, A09p34050, A09p34290, A09p42900, A09p47570, A09p49670, A09p50900,
A09p54390, A09p62910, A09p66750, A10p02480, A10p04690, A10p06890, A10p23180, A10p28930, A10p31370, C01p01480, C01p02370, C01p03140, C01p03810, C01p04200, C01p04790, C01p30640, C01p35740, C01p44840, C02p04940, C02p08010, C02p25560, C02p32540, C02p52060, C02p56080, C02p57610,
C02p60050, C02p61100, C02p64350, C03p04110, C03p08600, C03p25700, C03p27080, C03p28180, C03p30460, C03p50250, C03p57500, C03p58980, C03p59810, C03p69170, C03p76060, C03p77380, C03p79920, C03p80970, C03p85250, C03p85660, C04p01720, C04p02130, C04p02350, C04p02410, C04p03550,
C04p11850, C04p12660, C04p18960, C04p25050, C04p35670, C04p35840, C04p37930, C04p40950, C04p61150, C04p64340, C04p68440, C04p68700, C04p68760, C05p02290, C05p04350, C05p11360, C05p17910, C05p31550, C05p36520, C05p45860, C06p01480, C06p04420, C06p22260, C06p23800, C06p25130,
C06p28270, C06p32640, C06p49380, C07p04750, C07p05420, C07p26710, C07p34340, C07p38620, C07p39910, C07p40130, C07p42970, C07p44590, C07p60120, C07p60650, C07p61400, C07p62610, C07p63510, C08p02380, C08p02700, C08p09100, C08p09150, C08p09220, C08p24780, C08p29760, C08p32080,
C08p33640, C08p37270, C08p41720, C08p46340, C08p50970, C09p00800, C09p02160, C09p05200, C09p07940, C09p13110, C09p13610, C09p13800, C09p22630, C09p23160, C09p31830, C09p61230, C09p69280, C09p72040
